Anaplerotic Reactions in Leucobacter salsicius M1 8
Subsystem of EMBL GEMs Leucobacter salsicius M1 8, a genome-scale metabolic model of Leucobacter salsicius M1 8. It holds 5 reactions and 6 genes.
The model file names no subsystems; reactions are grouped by the subsystem or pathway that their identifiers have in BiGG, VMH, KEGG or MetaCyc, so a group may be only a fragment of its pathway.

- Isocitrate → Glyoxylate + Succinate in the cytosol. Isocitrate lyase (EC 4.1.3.1), encoded by WP_017793839.1.
- Acetyl-CoA + Glyoxylate + H2O → Coenzyme A + H+ + L-Malate in the cytosol. Malate synthase (EC 2.3.3.9), encoded by WP_017792898.1 or WP_017794492.1.
- H2O + Diphosphate → H+ + 2 Phosphate in the cytosol. Inorganic diphosphatase (EC 3.6.1.1), encoded by WP_017792024.1 or WP_017793595.1.
- H2O + Inorganic triphosphate → H+ + Phosphate + Diphosphate in the cytosol. Inorganic triphosphatase (EC 3.6.1.25), encoded by WP_017793595.1.
- ATP + Oxaloacetate → ADP + CO2 + Phosphoenolpyruvate in the cytosol. Phosphoenolpyruvate carboxykinase (EC 4.1.1.49), encoded by WP_033349591.1.